Glutathione metabolism - Chlamydia gallinacea
KEGG pathway cgz00480
Organism: Chlamydia gallinacea (Prokaryotes > Bacteria > Chlamydiota > Chlamydia)
Derived from the reference map by orthology, which does not show that the pathway is active here.
Class: Metabolism > Metabolism of other amino acids

Reactions:
Cys-Gly => Glycine + L-Cysteine. Cys-Gly + H2O <=> L-Cysteine + Glycine (R00899, EC 3.4.11.1). Catalysed by leucyl aminopeptidase: M787_003830.
R-S-Cysteinylglycine => S-Substituted L-cysteine + Glycine. R-S-Cysteinylglycine + H2O <=> S-Substituted L-cysteine + Glycine (R04951, EC 3.4.11.1). Catalysed by leucyl aminopeptidase: M787_003830.
NADP+ => NADPH. 6-Phospho-D-gluconate + NADP+ <=> D-Ribulose 5-phosphate + CO2 + NADPH + H+ (R01528, EC 1.1.1.44). Catalysed by 6-phosphogluconate dehydrogenase: M787_003925.
NADP+ => NADPH. beta-D-Glucose 6-phosphate + NADP+ <=> D-Glucono-1,5-lactone 6-phosphate + NADPH + H+ (R02736, EC 1.1.1.363, 1.1.1.49). Catalysed by glucose-6-phosphate 1-dehydrogenase: M787_004450.
